A KEGG organism pathway
Organism: Puccinia graminis (Eukaryotes > Fungi > Basidiomycetes > Pucciniomycetes)
The steps and any description are KEGG's general ones. This genome's genes are matched to them by orthology.

Genes
- PGTG_17245: hypothetical protein [K03657; EC 5.6.2.4]
- PGTG_10430: RING-box protein 1 [K03868; EC 2.3.2.32]
- PGTG_18192: RING-box protein 1 [K03868; EC 2.3.2.32]
- PGTG_00989: hypothetical protein [K10609]
- PGTG_22575: hypothetical protein [K10610]
- PGTG_21013: hypothetical protein [K10838]
- PGTG_09270: UV excision repair protein Rad23 [K10839]
- PGTG_19242: UV excision repair protein Rad23 [K10839]
- PGTG_15953: DNA-directed RNA polymerase II subunit A [K03006; EC 2.7.7.6]
- PGTG_03411: DNA-directed RNA polymerase II subunit RPB2 [K03010; EC 2.7.7.6]
- PGTG_00006: hypothetical protein [K03011]
- PGTG_00505: DNA-directed RNA polymerase II subunit D [K03012]
- PGTG_06512: DNA-directed RNA polymerase II subunit E [K03013]
- PGTG_05055: DNA-directed RNA Polymerase II subunit F [K03014]
- PGTG_17668: DNA-directed RNA polymerase II subunit rpb7 [K03015]
- PGTG_07968: DNA-directed RNA polymerase II subunit H [K03016]
- PGTG_00596: DNA-directed RNA polymerase II subunit I [K03017]
- PGTG_22023: DNA-directed RNA polymerase I, II, and III subunit RPABC5 [K03007]
- PGTG_01293: DNA-directed RNA Polymerase II subunit K [K03009]
- PGTG_15320: CMGC/CDK/CDK7 protein kinase [K02202; EC 2.7.11.22, 2.7.11.23]
- PGTG_13531: hypothetical protein [K10842]
- PGTG_02714: hypothetical protein [K06634]
- PGTG_03906: hypothetical protein [K06634]
- PGTG_13525: DNA excision repair protein ERCC-3 [K10843; EC 5.6.2.4]
- PGTG_21591: DNA excision repair protein ERCC-2 [K10844; EC 5.6.2.3]
- PGTG_21254: hypothetical protein [K10845]
- PGTG_09050: hypothetical protein [K03141]
- PGTG_14725: hypothetical protein [K03142]
- PGTG_04797: hypothetical protein [K03143]
- PGTG_04930: hypothetical protein [K03144]
- PGTG_19983: hypothetical protein [K03144]
- PGTG_17170: hypothetical protein [K10846]
- PGTG_13805: hypothetical protein [K10847]
- PGTG_08418: hypothetical protein [K07466]
- PGTG_01993: hypothetical protein [K10739]
- PGTG_22244: hypothetical protein [K10739]
- PGTG_17672: hypothetical protein [K10740]
- PGTG_20630: hypothetical protein [K10848; EC 3.1.-.-]
- PGTG_12152: hypothetical protein [K10849]
- PGTG_11678: DNA polymerase delta subunit 1 [K02327; EC 2.7.7.7]
- PGTG_20248: DNA polymerase delta subunit 1 [K02327; EC 2.7.7.7]
- PGTG_08327: hypothetical protein [K02328]
- PGTG_22205: hypothetical protein [K03504]
- PGTG_17326: DNA polymerase epsilon subunit 1 [K02324; EC 2.7.7.7]
- PGTG_09771: hypothetical protein [K02325; EC 2.7.7.7]
- PGTG_20380: hypothetical protein [K02325; EC 2.7.7.7]
- PGTG_11173: hypothetical protein [K02326; EC 2.7.7.7]
- PGTG_09116: hypothetical protein [K03506; EC 2.7.7.7]
- PGTG_16695: hypothetical protein [K04802]
- PGTG_22494: replication factor C subunit 1 [K10754]
- PGTG_01318: replication factor C subunit 2/4 [K10755]
- PGTG_05828: replication factor C subunit 4 [K10755]
- PGTG_02873: replication factor C subunit 3/5 [K10756]
- PGTG_12247: replication factor C subunit 3/5 [K10756]
- PGTG_12168: DNA ligase 1 [K10747; EC 6.5.1.1, 6.5.1.6, 6.5.1.7]

Name of this pathway: Nucleotide excision repair - Puccinia graminis
KEGG pathway pgr03420
Class: Genetic Information Processing > Replication and repair

Nucleotide excision repair (NER) is a mechanism to recognize and repair bulky DNA damage caused by compounds, environmental carcinogens, and exposure to UV-light. In humans hereditary defects in the NER pathway are linked to at least three diseases: xeroderma pigmentosum (XP), Cockayne syndrome (CS), and trichothiodystrophy (TTD). The repair of damaged DNA involves at least 30 polypeptides within two different sub-pathways of NER known as transcription-coupled repair (TCR-NER) and global genome repair (GGR-NER). TCR refers to the expedited repair of lesions located in the actively transcribed strand of genes by RNA polymerase II (RNAP II). In GGR-NER the first step of damage recognition involves XPC-hHR23B complex together with XPE complex (in prokaryotes, uvrAB complex). The following steps of GGR-NER and TCR-NER are similar.
